Organism: Aquitalea aquatica. Proteins placed by automatic annotation (unreviewed entries).

Other members. Genes: lspA (H2Z84_01950, A0A838Y8Y4)

Pathway: lipoprotein biosynthesis (signal peptide cleavage) (protein modification) in Aquitalea aquatica.
